IMP biosynthesis via salvage pathway in Lachnotalea glycerini

Class: Purine metabolism. Proteins placed by automatic annotation (unreviewed entries).

Sub-pathway: IMP from hypoxanthine
Step 1 of 1: hypoxanthine phosphoribosyltransferase (EC 2.4.2.8). Genes: hpt (CG710_010975, A0A255IH95)
  IMP + diphosphate = hypoxanthine + 5-phospho-alpha-D-ribose 1-diphosphate [RHEA:17973]
  GMP + diphosphate = guanine + 5-phospho-alpha-D-ribose 1-diphosphate [RHEA:25424]
